Clusters of the STRING functional association network
Organism: Caenorhabditis elegans
Each line gives the genes, then the name.

bud-31, syf-1, M03F8.3, rbm-22, skp-1 -> U2-type catalytic step 2 spliceosome, and Uterus development
rbmx-2, C32E8.5, rnf-113, R08D7.1, cyn-16 -> Mixed, incl. Cyclophilin-type peptidyl-prolyl cis-trans isomerase, cyclophilin A-like, and sno(s)RNA processing
B0495.8, C50D2.8, F08B4.7, F25B4.5, F53H1.1, rnp-7, rbm-25, sfa-1, Y40B1A.2, ZK1098.1 -> Prespliceosome, and PWI domain superfamily
B0495.8, F08B4.7, F25B4.5, rnp-7, rbm-25 -> mRNA 5-splice site recognition, and PWI domain superfamily
C39E9.11, sel-13, cyn-13, dxbp-1, emb-4 -> Mixed, incl. AAA domain, and Replication fork protection
cyn-12, C47E8.4, let-504, mog-5, rsr-1, F37A4.2, sig-7, prp-17, F53F4.14, ddx-17, cyn-4, K01G5.8, R07E5.1, gad-1, cacn-1, Y18H1A.2, ddx-35, Y69A2AR.21, cyn-15 -> Mixed, incl. Cyclophilin-type peptidyl-prolyl cis-trans isomerase, cyclophilin A-like, and DEAD-box helicase, OB fold
cyn-12, rsr-1, sig-7, ddx-17, cyn-4, R07E5.1, gad-1, ddx-35, Y69A2AR.21, cyn-15 -> Mixed, incl. Cyclophilin-type peptidyl-prolyl cis-trans isomerase, cyclophilin A-like, and PWI domain superfamily
cyn-12, sig-7, gad-1, ddx-35, cyn-15 -> Cyclophilin-type peptidyl-prolyl cis-trans isomerase, cyclophilin A-like, and Positive regulation of gastrulation
let-504, mog-5, F37A4.2, prp-17, F53F4.14, K01G5.8, cacn-1 -> Mixed, incl. SDE2-like, C-terminal domain, and Pre-mRNA-processing factor 17
C07H6.4, ddx-15, rbm-17, tag-65, rnp-6 -> CID domain, and Alternative mRNA splicing, via spliceosome
znf-207, thoc-7, aly-1, C02B10.4, thoc-2, C16C10.4, pabp-2, C18D11.3, rsp-8, sup-46, hel-1, fust-1, rsp-6, acin-1, rsp-7, ptb-1, E01A2.2, rsp-4, aly-2, ncbp-2, hrpk-1, thoc-3, F33D11.10, ncbp-1, hrp-1, tdp-1, rnp-5, aly-3, R05D3.8, rnp-4, mag-1, pnn-1, etr-1, thoc-1, ztf-4, rsp-5, rsp-2, hrpf-1, W08E3.2, rsp-3, uaf-2, thoc-5, Y53G8AR.6, Y57G11A.5, Y65B4A.6, Y71H2B.2, hrpf-2, uaf-1, ZK616.1 -> mRNA 3-end processing, and RNA recognition motif
znf-207, pabp-2, C18D11.3, rsp-8, sup-46, fust-1, rsp-6, rsp-7, ptb-1, rsp-4, hrpk-1, hrp-1, tdp-1, etr-1, ztf-4, rsp-5, rsp-2, hrpf-1, rsp-3, uaf-2, Y57G11A.5, hrpf-2, uaf-1 -> RNA recognition motif
pabp-2, rsp-8, fust-1, rsp-6, rsp-7, ptb-1, rsp-4, hrpk-1, hrp-1, tdp-1, rsp-5, rsp-2, hrpf-1, rsp-3, uaf-2, hrpf-2, uaf-1 -> RNA recognition motif
rsp-6, rsp-4, rsp-2, rsp-3, uaf-2, uaf-1 -> Mixed, incl. U2AF complex, and Growth regulation
rsp-8, fust-1, ptb-1, hrpk-1, hrp-1, tdp-1 -> Mixed, incl. HnRNP-L/PTB, and Positive regulation of mRNA processing
znf-207, C18D11.3, sup-46, etr-1, ztf-4, Y57G11A.5 -> Mixed, incl. RHOBTB1 GTPase cycle, and Zinc finger, BED-type
thoc-7, aly-1, C02B10.4, thoc-2, C16C10.4, hel-1, acin-1, E01A2.2, aly-2, ncbp-2, thoc-3, F33D11.10, ncbp-1, rnp-5, aly-3, rnp-4, mag-1, pnn-1, thoc-1, W08E3.2, thoc-5, Y53G8AR.6, Y65B4A.6, Y71H2B.2 -> mRNA 3-end processing, and ASAP complex
thoc-7, aly-1, C02B10.4, thoc-2, hel-1, E01A2.2, aly-2, ncbp-2, thoc-3, ncbp-1, aly-3, thoc-1, thoc-5, Y53G8AR.6, Y71H2B.2 -> mRNA export from nucleus
thoc-7, aly-1, C02B10.4, thoc-2, hel-1, aly-2, thoc-3, aly-3, thoc-1, thoc-5 -> THO complex, and Chromatin target of PRMT1 protein, C-terminal
thoc-7, thoc-2, thoc-3, thoc-1, thoc-5 -> THO complex
aly-1, C02B10.4, hel-1, aly-2, aly-3 -> Chromatin target of PRMT1 protein, C-terminal, and mRNA export from nucleus
F33D11.10, rnp-4, mag-1, W08E3.2, Y65B4A.6 -> Exon-exon junction complex, and RNA helicase, DEAD-box type, Q motif
icln-1, C24H11.5, smn-1, C49H3.4, D1007.4, atx-2, F10E9.5, K07A1.15, M142.5, mel-46, sna-2, sna-1, smi-1 -> Mixed, incl. SMN complex, and U7 snRNA binding
icln-1, C49H3.4, K07A1.15, sna-2, sna-1 -> U7 snRNA binding, and pICln-Sm protein complex
C24H11.5, smn-1, D1007.4, F10E9.5, mel-46, smi-1 -> SMN complex, and ATP-dependent RNA helicase DEAD-box, conserved site
stip-1, C09E7.7, snrp-27, T12C9.7, Y71H2AM.2 -> Mixed, incl. GCF, C-terminal, and Transmembrane protein 55A
F10B5.2, F19C6.2, F43G9.12, F48E8.2, T28D6.5, teg-1 -> Mixed, incl. GCF, C-terminal, and Positive regulation of stem cell differentiation
C06A6.2, tiar-1, ssb-1, sdz-18, F52G3.1, hrp-2, gtbp-1, pqn-59, spsb-1, tiar-2, Y57G11C.36, fubl-2 -> Mixed, incl. Stress granule assembly, and SPRY domain
C06A6.2, tiar-1, gtbp-1, pqn-59, tiar-2 -> Stress granule assembly, and Nuclear transport factor 2 (NTF2) domain
F44E2.3, F54D8.6, rbm-12, Y108G3AL.2, Y119D3B.12, Y25C1A.8, ccar-1, Y39G8B.7, rsy-1, ZC262.2 -> Mixed, incl. PRP38 family, and Nuclear receptor coactivator activity
F44E2.3, Y108G3AL.2, Y119D3B.12, rsy-1, ZC262.2 -> Mixed, incl. PRP38 family, and Luc7-related
C03G6.17, drd-10, sfxn-5, F21D9.4, F33G12.2, rbm-39, Y73B3A.16 -> Mixed, incl. Protein of unknown function (DUF1248), and Integral component of nuclear inner membrane
npp-22, C03D6.1, npp-14, npp-23, nxf-1, nxf-2, C15H9.5, ran-3, C27F2.10, C27F2.7, ran-2, npp-15, C35A5.8, mel-28, xpo-3, imb-3, hpo-10, npp-5, rae-1, F14H12.3, F20D12.2, F23F1.5, ima-2, imb-1, ima-3, F42A6.6, F53B2.5, npp-11, tsr-1, npp-6, npp-9, ran-1, K04G7.1, K07F5.12, npp-1, npp-3, ran-4, npp-19, npp-21, R08D7.5, ran-5, npp-2, ddx-19, T16G12.6, ima-1, npp-7, npp-12, W02B12.13, npp-13, ekl-7, Y40C5A.3, npp-8, npp-18, xpo-2, npp-4, npp-16, nxt-1, npp-24, npp-10, xpo-1 -> Nuclear pore, and Protein import into nucleus
npp-22, npp-14, npp-23, nxf-1, nxf-2, ran-3, ran-2, npp-15, C35A5.8, mel-28, xpo-3, imb-3, npp-5, rae-1, F14H12.3, F23F1.5, ima-2, imb-1, ima-3, F53B2.5, npp-11, npp-6, npp-9, ran-1, K07F5.12, npp-1, npp-3, ran-4, npp-19, ran-5, npp-2, ddx-19, T16G12.6, npp-7, npp-12, W02B12.13, npp-13, Y40C5A.3, npp-8, npp-18, xpo-2, npp-4, npp-16, nxt-1, npp-24, npp-10, xpo-1 -> Nuclear pore, and Importin-beta, N-terminal domain
npp-22, npp-14, npp-23, nxf-1, nxf-2, npp-15, mel-28, npp-5, rae-1, npp-11, npp-6, K07F5.12, npp-1, npp-3, ran-4, npp-19, npp-2, ddx-19, npp-7, npp-12, npp-13, npp-8, npp-18, npp-4, npp-16, nxt-1, npp-24, npp-10 -> Nuclear pore
npp-22, npp-23, npp-15, mel-28, npp-5, npp-11, npp-6, npp-1, npp-3, npp-19, npp-2, npp-7, npp-12, npp-13, npp-8, npp-18, npp-24, npp-10 -> Structural constituent of nuclear pore, and Nuclear pore outer ring
npp-23, npp-15, npp-5, npp-11, npp-6, npp-1, npp-3, npp-19, npp-2, npp-13, npp-8, npp-18, npp-10 -> Structural constituent of nuclear pore
npp-23, npp-15, npp-5, npp-6, npp-2, npp-18 -> Nuclear pore outer ring
npp-11, npp-3, npp-19, npp-13, npp-8 -> Nuclear pore inner ring, and Nuclear pore central transport channel
nxf-1, nxf-2, rae-1, ran-4, nxt-1 -> Nuclear transport factor 2 domain
